Primary bile acid biosynthesis in Jingyaoa shaoxingensis
Subsystem of 2763671.3 (emmamglass/ProbioticsAndWomensHealth), a genome-scale metabolic model of Jingyaoa shaoxingensis. It holds 4 reactions and 1 gene.
The model file names no subsystems; reactions are grouped by the subsystem or pathway that their identifiers have in BiGG, VMH, KEGG or MetaCyc, so a group may be only a fragment of its pathway.
Identifiers like cmiu:B1H56_09150 are KEGG genes, often of other species, which seem to stand in for this genome's matching genes.

reaction | equation | compartment | EC | gene rule | PMID
Glycochenodeoxycholate amidohydrolase | Glycochenodeoxycholate + H2O ⇌ Chenodiol + Glycine | cytosol | 3.5.1.24 | cmiu:B1H56_09150 | -
Glycocholate amidohydrolase | Glycocholate + H2O ⇌ Cholate + Glycine | cytosol | 3.5.1.24 | cmiu:B1H56_09150 | -
Taurocholate amidohydrolase | Taurocholate + H2O ⇌ Taurine + Cholate | cytosol | 3.5.1.24 | cmiu:B1H56_09150 | -
chenodeoxycholoyltaurine amidohydrolase | Taurochenodeoxycholate + H2O ⇌ Taurine + Chenodiol | cytosol | 3.5.1.24, 3.5.1.74 | cmiu:B1H56_09150 | -